One subsystem of phaeogem Chrysoparadoxa australica, a genome-scale metabolic model of Chrysoparadoxa australica: 5 reactions and 5 genes.

reaction | equation | compartment | EC | gene rule | PMID
poylamine oxidase | spermine + dioxygen + H2O → spermidine + 3-aminopropanal + hydrogen peroxide | cytosol | - | C_australica_Contig_96_9_1 | -
Spermidine acetyltransferase | acetyl-CoA + spermidine → N1-acetylspermidine + H+ + CoA | cytosol | - | (C_australica_Contig_1_26_2 and C_australica_Contig_10986_1_1) or (C_australica_Contig_1642_5_1) or (C_australica_Contig_21199_1_1) | -
N1-acetylspermidine:oxygen oxidoreductase (3-acetamidopropanal-forming) | N1-acetylspermidine + dioxygen + H2O → putrescine + 3-acetamidopropanal + hydrogen peroxide | cytosol | - | C_australica_Contig_96_9_1 | -
diamine transaminase | acetyl-CoA + spermine → H+ + N1-acetylspermine + CoA | cytosol | - | (C_australica_Contig_1_26_2 and C_australica_Contig_10986_1_1) or (C_australica_Contig_1642_5_1) or (C_australica_Contig_21199_1_1) | -
N1-Acetylspermidine:oxygen oxidoreductase (deaminating) | N1-acetylspermine + dioxygen + H2O → spermidine + 3-acetamidopropanal + hydrogen peroxide | cytosol | - | C_australica_Contig_96_9_1 | -

Subsystem: spermine and spermidine degradation I